A KEGG organism pathway
Organism: Buceros rhinoceros silvestris (rhinoceros hornbill) (Eukaryotes > Animals > Birds > other Telluraves)
Derived from the reference map by orthology, which does not show that the pathway is active here.

[Interactions and regulation (reference wiring, genes placed by orthology)]
Key: -> activation, -| inhibition, => induced expression, =| repressed expression, --- binding, -+- dissociation, ..> indirect effect, -/- lost interaction, ... state change.
BMP2 group (BMP2, BMP4, BMP6, 104500291 [BMP2]) -> BMPR1A/BMPR1B/ACVR1
BMPR1A/BMPR1B/ACVR1 -> SMAD1/SMAD5/SMAD9 (phosphorylation)
BMPR1A/BMPR1B/ACVR1 --- BMPR2/ACVR2A; NEO1
INHBB -> BMPR1A/BMPR1B/ACVR1
the complex of Fe3+ + 104496873 [TF] -> TFRC
Fe3+ --- 104496873 [TF]
RGMA --- BMPR1A/BMPR1B/ACVR1
SMAD1/SMAD5/SMAD9 -> SMAD4
GREM1/GREM2 -| BMP4 group (BMP2, BMP4, BMP5, BMP6, GDF5, 104500291 [BMP2], 104499594 [BMP7], 104499277 [GDF7])
BMP4 group -> BMPR2
104499384 [NBL1] -| BMP4 group
BMP2/BMP4/104500291 [BMP2] -> BMPR1A/BMPR1B/ACVR1
BAMBI -| BMPR1A/BMPR1B/ACVR1
the complex of SMAD4 + SMAD1/SMAD5/SMAD9 => ID2
MAPK1 -| SMAD1/SMAD5/SMAD9; 104493505 [SMAD2]/104494348 [SMAD3]
104493505 [SMAD2]/104494348 [SMAD3] -> SMAD4
TMEM53 -| SMAD1/SMAD5/SMAD9
LEMD3 -| SMAD1/SMAD5/SMAD9; 104493505 [SMAD2]/104494348 [SMAD3]
THBS1 -| LTBP1
LTBP1 -| TGFB2/TGFB3
TGFB2/TGFB3 -> TGFBR2/104489806 [TGFBR2]
TGFBR2/104489806 [TGFBR2] -> RHOA; 104496449 [PPP2C]/104497006 [PPP2C]
104496449 [PPP2C]/104497006 [PPP2C] -> RPS6KB1 (dephosphorylation)
DCN -| TGFB2/TGFB3
BAMBI -| TGFBR1
TGFBR1 -> 104493505 [SMAD2]/104494348 [SMAD3] (phosphorylation)
SMURF2/SMURF1 -| the complex of TGFBR2/104489806 [TGFBR2] + TGFBR1
ZFYVE9/104488695 [MADHIP] -+- 104493505 [SMAD2]/104494348 [SMAD3]
the complex of SMAD4 + 104493505 [SMAD2]/104494348 [SMAD3] -> the complex of TFDP1 + E2F5 + RBL1
the complex of SKP1 + CUL1 -| 104493505 [SMAD2]/104494348 [SMAD3]
SKI/104491459 [SKI] --- the complex of 104493976 [NCOR1] + SKIL + HDAC2/HDAC1 + SIN3A
the complex of SKI/104491459 [SKI] + 104493976 [NCOR1] + SKIL + HDAC2/HDAC1 + SIN3A -| SMAD4
FMOD -| TGFB2/TGFB3
LRRC32/NRROS/104500988 [LRRC32] -> TGFB2/TGFB3 (binding/association)
TGIF1 -| 104493505 [SMAD2]/104494348 [SMAD3]
FST -| INHBA/INHBB/104491822 [INHBE]
INHBA/INHBB/104491822 [INHBE] -> ACVR2A/ACVR2B
INHBA/INHBB/104491822 [INHBE] -| TGFB2/TGFB3; NODAL
NODAL -> ACVR2A/ACVR2B
104498659 [LEFTY] -| TGFB2/TGFB3; NODAL
BAMBI -| ACVR1/ACVR1B
ACVR1/ACVR1B -> 104493505 [SMAD2]/104494348 [SMAD3] (phosphorylation)
ACVR1B -> 104493505 [SMAD2]/104494348 [SMAD3] (phosphorylation)
the complex of SMAD4 + 104493505 [SMAD2]/104494348 [SMAD3] => 104489928 [PITX2]

[Genes]
104499384: neuroblastoma suppressor of tumorigenicity 1 [K19558]
GREM1 (104494317): gremlin-1 isoform X1 [K23318]
GREM2 (104501842): gremlin-2 [K23318]
THBS1 (104492214): thrombospondin-1 [K16857]
DCN (104491350): decorin [K04660]
FMOD (104497780): fibromodulin [K08121]
104498659: left-right determination factor 1-like [K04668]
FST (104499162): follistatin [K04661]
BMP2 (104495773): bone morphogenetic protein 2 [K21283]
104500291: bone morphogenetic protein 2-A-like [K21283]
BMP4 (104491584): bone morphogenetic protein 4 [K04662]
BMP6 (104495060): bone morphogenetic protein 6 [K16620]
INHBB (104488801): inhibin beta B chain [K22687]
104496873: ovotransferrin-like [K14736]
BMP5 (104496916): bone morphogenetic protein 5 [K04663]
104499594: LOW QUALITY PROTEIN: bone morphogenetic protein 7-like [K16621]
GDF5 (104491144): growth/differentiation factor 5 [K04664]
104499277: growth/differentiation factor 7-like [K20013]
IFNG (104490459): interferon gamma [K04687]
THSD4 (104500947): thrombospondin type-1 domain-containing protein 4 [K23377]
FBN1 (104501478): fibrillin-1 [K06825]
LTBP1 (104502145): latent-transforming growth factor beta-binding protein 1 isoform X1 [K19559]
TGFB2 (104499334): transforming growth factor beta-2 isoform X1 [K13376]
TGFB3 (104493914): transforming growth factor beta-3 [K13377]
INHBA (104502225): inhibin beta A chain [K04667]
104491822: inhibin beta C chain-like [K22689]
NODAL (104501012): nodal homolog [K04666]
BMPR1A (104492070): bone morphogenetic protein receptor type-1A [K04673; EC 2.7.11.30]
BMPR1B (104496655): bone morphogenetic protein receptor type-1B [K13578; EC 2.7.11.30]
ACVR1 (104490838): activin receptor type-1 [K04675; EC 2.7.11.30]
BMPR2 (104489874): bone morphogenetic protein receptor type-2 [K04671; EC 2.7.11.30]
ACVR2A (104498027): activin receptor type-2A [K04670; EC 2.7.11.30]
NEO1 (104494635): neogenin [K06766]
TFRC (104487834): transferrin receptor protein 1 [K06503]
RGMA (104492251): repulsive guidance molecule A [K23096]
TGFBR1 (104491201): TGF-beta receptor type-1 [K04674; EC 2.7.11.30]
104489806: TGF-beta receptor type-2-like [K04388; EC 2.7.11.30]
TGFBR2 (104501798): TGF-beta receptor type-2 [K04388; EC 2.7.11.30]
LRRC32 (104498091): leucine-rich repeat-containing protein 32 [K26316]
104500988: leucine-rich repeat-containing protein 32-like [K26316]
NRROS (104501174): negative regulator of reactive oxygen species [K26317]
ACVR1B (104499482): activin receptor type-1B [K13567; EC 2.7.11.30]
ACVR2B (104501810): activin receptor type-2B [K13596; EC 2.7.11.30]
BAMBI (104496542): BMP and activin membrane-bound inhibitor homolog [K10162]
SMAD1 (104500656): mothers against decapentaplegic homolog 1 [K04676]
SMAD5 (104494014): mothers against decapentaplegic homolog 5 [K16790]
SMAD9 (104490017): mothers against decapentaplegic homolog 9 [K16791]
104493505: mothers against decapentaplegic homolog 2 isoform X1 [K04500]
104494348: mothers against decapentaplegic homolog 3 [K23605]
SMAD4 (104488808): mothers against decapentaplegic homolog 4 [K04501]
SMURF2 (104496461): E3 ubiquitin-protein ligase SMURF2 [K04678; EC 2.3.2.26]
SMURF1 (104498691): E3 ubiquitin-protein ligase SMURF1 [K04678; EC 2.3.2.26]
104488695: zinc finger FYVE domain-containing protein 16-like [K04679]
ZFYVE9 (104497290): zinc finger FYVE domain-containing protein 9 isoform X1 [K04679]
CUL1 (104495769): cullin-1 [K03347]
SKP1 (104502232): S-phase kinase-associated protein 1 [K03094]
MAPK1 (104490261): mitogen-activated protein kinase 1 [K04371; EC 2.7.11.24]
TMEM53 (104488469): transmembrane protein 53 [K28359]
LEMD3 (104498162): inner nuclear membrane protein Man1 [K19410]
RHOA (104494849): transforming protein RhoA [K04513]
104496449: serine/threonine-protein phosphatase 2A catalytic subunit alpha isoform-like [K04382; EC 3.1.3.16]
104497006: serine/threonine-protein phosphatase 2A catalytic subunit alpha isoform [K04382; EC 3.1.3.16]
RPS6KB1 (104488151): ribosomal protein S6 kinase beta-1 isoform X1 [K04688; EC 2.7.11.1]
ID2 (104494546): DNA-binding protein inhibitor ID-2 [K17693]
RBL1 (104492585): retinoblastoma-like protein 1 [K04681]
E2F5 (104495485): transcription factor E2F5 [K04682]
TFDP1 (104490831): transcription factor Dp-1 [K04683]
EP300 (104494067): histone acetyltransferase p300 [K04498; EC 2.3.1.48]
SKIL (104494718): ski-like protein [K18499]
104491459: ski oncogene [K26503]
SKI (104493024): ski oncogene [K26503]
SIN3A (104491413): paired amphipathic helix protein Sin3a [K11644]
HDAC2 (104489000): histone deacetylase 2 [K06067; EC 3.5.1.98]
HDAC1 (104489162): histone deacetylase 1 [K06067; EC 3.5.1.98]
104493976: nuclear receptor corepressor 1-like [K04650]
TGIF1 (104495876): homeobox protein TGIF1 [K19383]
104489928: pituitary homeobox 2 [K04686]

Name of this pathway: TGF-beta signaling pathway - Buceros rhinoceros silvestris (rhinoceros hornbill)
KEGG pathway brhi04350
Class: Environmental Information Processing > Signal transduction

The transforming growth factor-beta (TGF-beta) family members, which include TGF-betas, activins and bone morphogenetic proteins (BMPs), are structurally related secreted cytokines found in species ranging from worms and insects to mammals. A wide spectrum of cellular functions such as proliferation, apoptosis, differentiation and migration are regulated by TGF-beta family members. TGF-beta family member binds to the Type II receptor and recruits Type I, whereby Type II receptor phosphorylates and activates Type I. The Type I receptor, in turn, phosphorylates receptor-activated Smads ( R-Smads: Smad1, Smad2, Smad3, Smad5, and Smad8). Once phosphorylated, R-Smads associate with the co-mediator Smad, Smad4, and the heteromeric complex then translocates into the nucleus. In the nucleus, Smad complexes activate specific genes through cooperative interactions with other DNA-binding and coactivator (or co-repressor) proteins.
